# RNA processing > mRNA silencing > miRNA pathway > pri-miRNA-DCL1 association factor (DAWDLE)

Organism: Triticum dicoccoides
Source: MapMan bin assignment (PLAZA 5.0)

Genes assigned to this bin (2):
- LOC119325048 (FHA domain-containing protein DDL-like)
- LOC119318611 (FHA domain-containing protein DDL-like)

Identifier: 16.9.2.2
Parent bin: RNA processing > mRNA silencing > miRNA pathway
